Pathway: Peroxisome - Drosophila melanogaster (fruit fly)
KEGG pathway dme04146
Organism: Drosophila melanogaster (fruit fly) (Eukaryotes > Animals > Insects > Diptera)
Derived from the reference map by orthology, which does not show that the pathway is active here.
Class: Cellular Processes > Transport and catabolism

Peroxisomes are essential organelles that play a key role in redox signalling and lipid homeostasis. They contribute to many crucial metabolic processes such as fatty acid oxidation, biosynthesis of ether lipids and free radical detoxification. The biogenesis of peroxisomes starts with the early peroxins PEX3, PEX16 and PEX19 and proceeds via several steps. The import of membrane proteins into peroxisomes needs PEX19 for recognition, targeting and insertion via docking at PEX3. Matrix proteins in the cytosol are recognized by peroxisomal targeting signals (PTS) and transported to the docking complex at the peroxisomal membrane. Peroxisomes' deficiencies lead to severe and often fatal inherited peroxisomal disorders (PD). PDs are usually classified in two groups. The first group is disorders of peroxisome biogenesis which include Zellweger syndrome, and the second group is single peroxisomal enzyme deficiencies.

Interactions and regulation
* Pex1 is linked to Pex6 (relation type not given).
* Pex7 is linked to Pex5 (relation type not given).
* Pex5 is linked to Pex14 (relation type not given).
* Pex13 is linked to Pex14 (relation type not given).

Genes
* CG10096 (Dmel_CG10096): uncharacterized protein, isoform B [K13356; EC 1.2.1.84]
* CG10097 (Dmel_CG10097): uncharacterized protein, isoform B [K13356; EC 1.2.1.84]
* CG10194 (Dmel_CG10194): uncharacterized protein [K13355; EC 3.6.1.77]
* CG10195 (Dmel_CG10195): uncharacterized protein, isoform C [K13355; EC 3.6.1.77]
* Agps (Dmel_CG10253): alkylglycerone phosphate synthase, isoform D [K00803; EC 2.5.1.26]
* Pmvk (Dmel_CG10268): phosphomevalonate kinase [K13273; EC 2.7.4.2]
* Hmgcl (Dmel_CG10399): 3-Hydroxymethyl-3-methylglutaryl-CoA lyase, isoform B [K01640; EC 4.1.3.4]
* CRAT (Dmel_CG1041): carnitine O-Acetyl-Transferase, isoform B [K00624; EC 2.3.1.7]
* Dhrs4 (Dmel_CG10672): Dehydrogenase/reductase 4 [K11147; EC 1.1.-.-]
* Mpv17 (Dmel_CG11077): mitochondrial inner membrane protein MPV17 [K13348]
* Hacl (Dmel_CG11208): 2-hydroxyacyl-CoA lyase [K12261; EC 4.1.2.63]
* Daao2 (Dmel_CG11236): D-amino acid oxidase 2, isoform B [K00273; EC 1.4.3.3]
* Sod1 (Dmel_CG11793): superoxide dismutase 1 [K04565; EC 1.15.1.1]
* Pex6 (Dmel_CG11919): peroxin 6, isoform D [K13339; EC 3.6.4.-]
* CG12268 (Dmel_CG12268): uncharacterized protein, isoform C [K13356; EC 1.2.1.84]
* Daao1 (Dmel_CG12338): D-amino acid oxidase 1, isoform B [K00272; EC 1.4.3.1]
* CG12355 (Dmel_CG12355): uncharacterized protein, isoform B [K13349]
* CROT (Dmel_CG12428): carnitine O-octanoyltransferase, isoform F [K05940; EC 2.3.1.137]
* Abcd3 (Dmel_CG12703): ATP binding cassette subfamily D member 3, isoform B [K05677; EC 7.6.2.4]
* Sgp (Dmel_CG13091): sgroppino, isoform B [K13356; EC 1.2.1.84]
* Pex11c (Dmel_CG13827): peroxin 11c, isoform B [K13353]
* Dci (Dmel_CG13890): Dodecenoyl-CoA delta-isomerase [K13239; EC 5.3.3.8]
* CG1441 (Dmel_CG1441): uncharacterized protein, isoform B [K13356; EC 1.2.1.84]
* wat (Dmel_CG1443): waterproof [K13356; EC 1.2.1.84]
* CG14777 (Dmel_CG14777): uncharacterized protein, isoform C [K13348]
* CG14778 (Dmel_CG14778): uncharacterized protein [K13348]
* Pex5 (Dmel_CG14815): peroxin 5, isoform B [K13342]
* CG14893 (Dmel_CG14893): uncharacterized protein [K13356; EC 1.2.1.84]
* Prx2 (Dmel_CG1633): peroxiredoxin 2, isoform C [K13279; EC 1.11.1.24]
* CG1662 (Dmel_CG1662): uncharacterized protein, isoform B [K13348]
* ScpX (Dmel_CG17320): sterol carrier protein X-related thiolase [K08764; EC 2.3.1.176]
* CG17544 (Dmel_CG17544): uncharacterized protein, isoform D [K00232; EC 1.3.3.6]
* CG17560 (Dmel_CG17560): uncharacterized protein [K13356; EC 1.2.1.84]
* CG17562 (Dmel_CG17562): uncharacterized protein [K13356; EC 1.2.1.84]
* CG17597 (Dmel_CG17597): uncharacterized protein, isoform B [K08764; EC 2.3.1.176]
* Hao (Dmel_CG18003): hydroxyacid oxidase [K11517; EC 1.1.3.15]
* FarO (Dmel_CG18031): fatty acyl-CoA reductase in oenocytes [K13356; EC 1.2.1.84]
* CG18094 (Dmel_CG18094): uncharacterized protein, isoform B [K13355; EC 3.6.1.77]
* AOX4 (Dmel_CG18516): aldehyde oxidase 4 [K00106; EC 1.17.1.4, 1.17.3.2]
* AOX2 (Dmel_CG18519): aldehyde oxidase 2 [K00106; EC 1.17.1.4, 1.17.3.2]
* AOX1 (Dmel_CG18522): aldehyde oxidase 1 [K00106; EC 1.17.1.4, 1.17.3.2]
* plh (Dmel_CG2022): pasang lhamu [K13349]
* Abcd1 (Dmel_CG2316): ATP binding cassette subfamily D member 1, isoform H [K05676; EC 7.6.2.4]
* CG30427 (Dmel_CG30427): uncharacterized protein, isoform E [K13356; EC 1.2.1.84]
* PMP34 (Dmel_CG32250): peroxisomal membrane protein 34, isoform B [K13354]
* CG32262 (Dmel_CG32262): uncharacterized protein [K13348]
* CG32263 (Dmel_CG32263): uncharacterized protein [K13348]
* CG33474 (Dmel_CG33474): uncharacterized protein, isoform B [K13353]
* Mvk (Dmel_CG33671): mevalonate kinase, isoform A [K00869; EC 2.7.1.36]
* Mfe2 (Dmel_CG3415): peroxisomal multifunctional enzyme type 2, isoform B [K12405; EC 1.1.1.-, 4.2.1.107, 4.2.1.119]
* CG34342 (Dmel_CG34342): uncharacterized protein, isoform D [K13356; EC 1.2.1.84]
* Pex12 (Dmel_CG3639): peroxin 12, isoform B [K13345]
* Agxt (Dmel_CG3926): Alanine-glyoxylate aminotransferase [K00830; EC 2.6.1.44, 2.6.1.45, 2.6.1.51]
* Pex16 (Dmel_CG3947): peroxin 16 [K13335]
* CG3961 (Dmel_CG3961): uncharacterized protein, isoform E [K01897; EC 6.2.1.3]
* CG4020 (Dmel_CG4020): uncharacterized protein, isoform B [K13356; EC 1.2.1.84]
* Pex14 (Dmel_CG4289): peroxin 14 [K13343]
* CG4586 (Dmel_CG4586): uncharacterized protein [K00232; EC 1.3.3.6]
* Gnpat (Dmel_CG4625): glyceronephosphate O-acyltransferase, isoform B [K00649; EC 2.3.1.42]
* Pex13 (Dmel_CG4663): peroxin 13 [K13344]
* CG4770 (Dmel_CG4770): uncharacterized protein [K13356; EC 1.2.1.84]
* ACOX1 (Dmel_CG5009): acyl-CoA oxidase 1 [K00232; EC 1.3.3.6]
* CG5065 (Dmel_CG5065): uncharacterized protein, isoform B [K13356; EC 1.2.1.84]
* CG5122 (Dmel_CG5122): uncharacterized protein [K00624; EC 2.3.1.7]
* CG5265 (Dmel_CG5265): uncharacterized protein [K00624; EC 2.3.1.7]
* Pex19 (Dmel_CG5325): peroxin 19, isoform A [K13337]
* CG5906 (Dmel_CG5906): uncharacterized protein [K13348]
* Sodq (Dmel_CG5948): sodesque, isoform B [K04565; EC 1.15.1.1]
* AOX3 (Dmel_CG6045): aldehyde oxidase 3, isoform B [K00106; EC 1.17.1.4, 1.17.3.2]
* Pex7 (Dmel_CG6486): peroxin 7, isoform B [K13341]
* Pex1 (Dmel_CG6760): peroxin 1 [K13338; EC 3.6.4.-]
* Pex3 (Dmel_CG6859): peroxin 3, isoform B [K13336]
* Cat (Dmel_CG6871): catalase [K03781; EC 1.11.1.6]
* Prx1 (Dmel_CG6888): peroxiredoxin 1 [K13279; EC 1.11.1.24]
* Pex2 (Dmel_CG7081): peroxin 2 [K06664; EC 2.3.2.27, 2.3.2.36]
* Idh (Dmel_CG7176): isocitrate dehydrogenase, isoform K [K00031; EC 1.1.1.42]
* Prx5 (Dmel_CG7217): peroxiredoxin 5, isoform B [K11187; EC 1.11.1.24]
* ry (Dmel_CG7642): rosy [K00106; EC 1.17.1.4, 1.17.3.2]
* Pex10 (Dmel_CG7864): peroxin 10, isoform B [K13346; EC 2.3.2.27]
* CG7970 (Dmel_CG7970): uncharacterized protein, isoform B [K13347]
* CG8306 (Dmel_CG8306): uncharacterized protein [K13356; EC 1.2.1.84]
* Pex11ab (Dmel_CG8315): peroxin 11a/b [K13352]
* Acsl (Dmel_CG8732): Acyl-CoA synthetase long-chain, isoform I [K01897; EC 6.2.1.3]
* Sod2 (Dmel_CG8905): superoxide dismutase 2 (Mn), isoform B [K04564; EC 1.15.1.1]
* Sod3 (Dmel_CG9027): superoxide dismutase 3, isoform F [K04565; EC 1.15.1.1]
* CatB (Dmel_CG9314): catalase B, isoform C [K03781; EC 1.11.1.6]
* Amacr (Dmel_CG9319): Alpha-methylacyl-CoA racemase, isoform B [K01796; EC 5.1.99.4]
* Acox3 (Dmel_CG9527): Acyl-CoA oxidase 3, isoform B [K00232; EC 1.3.3.6]
* CG9577 (Dmel_CG9577): uncharacterized protein [K12663; EC 5.3.3.21]
* Acox57D-p (Dmel_CG9707): acyl-Coenzyme A oxidase at 57D proximal, isoform B [K00232; EC 1.3.3.6]
* Acox57D-d (Dmel_CG9709): acyl-Coenzyme A oxidase at 57D distal [K00232; EC 1.3.3.6]
